# Nucleotide excision repair - Nocardioides lacus
KEGG pathway nlb03420
Organism: Nocardioides lacus (Prokaryotes > Bacteria > Actinomycetota > Nocardioides)
The steps and any description are KEGG's general ones. This genome's genes are matched to them by orthology.
Only part of this genome's gene assignments is listed here.
Class: Genetic Information Processing > Replication and repair

Genes:
- ligA (P5P86_07145): DNA ligase (NAD+) [K01972; EC 6.5.1.2]
- polA (P5P86_08795): DNA polymerase I [K02335; EC 2.7.7.7]
- uvrB (P5P86_10170): excinuclease ABC subunit B [K03702]
